Pathway: Starch and sucrose metabolism - Macrococcus bovicus
KEGG pathway mboc00500
Organism: Macrococcus bovicus (Prokaryotes > Bacteria > Bacilli > Macrococcus)
Projected from a reference pathway through KEGG orthologs, so not all of it need apply to this organism.
Only part of this genome's gene assignments is listed here.
Class: Metabolism > Carbohydrate metabolism

Glycogen biosynthesis, glucose-1P => glycogen/starch (module M00854, complete in this genome)
Step 1: D-Glucose 1-phosphate => UDP-glucose. UTP + D-Glucose 1-phosphate <=> Diphosphate + UDP-glucose (R00289, EC 2.7.7.9). Catalysed by UTP--glucose-1-phosphate uridylyltransferase: galU (QSV55_04030).
Step 2: UDP-glucose => Amylose. Reaction R00292.
Step 3: From the substrate of step 1: D-Glucose 1-phosphate => ADP-glucose. ATP + D-Glucose 1-phosphate <=> Diphosphate + ADP-glucose (R00948, EC 2.7.7.27). Catalysed by glucose-1-phosphate adenylyltransferase: QSV55_04690.
Step 4: ADP-glucose => Amylose. Reaction R02421.
Step 5: Amylose <=> Starch (R02110, EC 2.4.1.18). Catalysed by 1,4-alpha-glucan branching enzyme: glgB (QSV55_04685).

Further reactions
  Starch => D-Glucose 1-phosphate. Starch + Orthophosphate <=> Amylose + D-Glucose 1-phosphate (R02111, EC 2.4.1.1). Catalysed by pullulanase: pulA (QSV55_04680).
  D-Glucose 1-phosphate <=> D-Glucose 6-phosphate (R08639, EC 5.4.2.2). Catalysed by phosphoglucomutase: QSV55_04675.
  D-Glucose => D-Glucose 6-phosphate. ATP + D-Glucose <=> ADP + D-Glucose 6-phosphate (R00299, EC 2.7.1.2). Catalysed by glucokinase: QSV55_06470.
  D-Glucose 6-phosphate <=> D-Fructose 6-phosphate (R00771, EC 5.3.1.9). Catalysed by glucose-6-phosphate isomerase: QSV55_03600.
  alpha,alpha'-Trehalose 6-phosphate => D-Glucose + D-Glucose 6-phosphate. H2O + alpha,alpha'-Trehalose 6-phosphate <=> D-Glucose + D-Glucose 6-phosphate (R00837, EC 3.2.1.93). Catalysed by trehalose-6-phosphate hydrolase: treC (QSV55_11190).
  alpha,alpha-Trehalose => alpha,alpha'-Trehalose 6-phosphate. alpha,alpha-Trehalose + Protein N(pi)-phospho-L-histidine <=> alpha,alpha'-Trehalose 6-phosphate + Protein histidine (R02780, EC 2.7.1.201). Catalysed by sugar PTS system EIIA component: QSV55_05830; trehalose PTS system EIIBC or EIIBCA component: treP (QSV55_11195).
  Cellobiose => 6-Phospho-beta-D-glucosyl-(1,4)-D-glucose. Protein N(pi)-phospho-L-histidine + Cellobiose <=> Protein histidine + 6-Phospho-beta-D-glucosyl-(1,4)-D-glucose (R11172, EC 2.7.1.205). Catalysed by cellobiose PTS system EIIC component: celB (QSV55_08825).
  6-Phospho-beta-D-glucosyl-(1,4)-D-glucose => D-Glucose 6-phosphate + D-Glucose. 6-Phospho-beta-D-glucosyl-(1,4)-D-glucose + H2O <=> D-Glucose + D-Glucose 6-phosphate (R00839, EC 3.2.1.86). Catalysed by 6-phospho-beta-glucosidase: QSV55_08150, QSV55_08820, QSV55_08850.
  Starch <=> Dextrin + Maltose (R02112, EC 3.2.1.1). Catalysed by alpha-amylase: QSV55_02265.
  Maltose => Maltose 6'-phosphate. Protein N(pi)-phospho-L-histidine + Maltose <=> Protein histidine + Maltose 6'-phosphate (R04111, EC 2.7.1.208). Catalysed by sugar PTS system EIIA component: QSV55_05830.
  Maltodextrin => Maltose. Maltodextrin + H2O <=> Maltose (R11262, EC 3.2.1.1). Catalysed by alpha-amylase: QSV55_02265.
  Sucrose => D-Glucose + D-Fructose. Sucrose + H2O <=> D-Fructose + D-Glucose (R00801, EC 3.2.1.26). Catalysed by beta-fructofuranosidase: QSV55_09850.
  Sucrose 6-phosphate => D-Fructose + D-Glucose 6-phosphate. Sucrose 6-phosphate + H2O <=> D-Fructose + D-Glucose 6-phosphate (R03921, EC 3.2.1.26). Catalysed by beta-fructofuranosidase: QSV55_09850.

Modules complete in this genome
  Glycogen biosynthesis, glucose-1P => glycogen/starch (M00854)
